Glycine and Serine Metabolism in Vibrio ezurae NBRC 102218
Subsystem of EMBL GEMs Vibrio ezurae NBRC 102218, a genome-scale metabolic model of Vibrio ezurae NBRC 102218. It holds 10 reactions and 13 genes.
The model file names no subsystems; reactions are grouped by the subsystem or pathway that their identifiers have in BiGG, VMH, KEGG or MetaCyc, so a group may be only a fragment of its pathway.

reaction | equation | compartment | EC | gene rule | PMID
DSERDHr: D-serine dehydrogenase | NADP+ + D-Serine <-> 2-Aminomalonate semialdehyde + H+ + NADPH | cytosol | - | WP_021712148.1 | -
LSERDHr: L-serine dehydrogenase | NADP+ + L-Serine <-> 2-Aminomalonate semialdehyde + H+ + NADPH | cytosol | 1.1.1.276 | WP_021712148.1 or WP_021712670.1 | -
GLYCK2: Glycerate kinase | ATP + (R)-Glycerate -> D-Glycerate 2-phosphate + ADP + H+ | cytosol | 2.7.1.31 | WP_021712656.1 | -
PGCD: Phosphoglycerate dehydrogenase | 3-Phospho-D-glycerate + NAD+ -> 3-Phosphohydroxypyruvate + H+ + NADH | cytosol | 1.1.1.95 | WP_021712304.1 | -
PSERT: Phosphoserine transaminase | 3-Phosphohydroxypyruvate + L-Glutamate -> 2-Oxoglutarate + O-Phospho-L-serine | cytosol | 2.6.1.52 | WP_021712855.1 | -
PSP_L: Phosphoserine phosphatase (L-serine) | H2O + O-Phospho-L-serine -> Phosphate + L-Serine | cytosol | 3.1.3.3 | WP_021713958.1 or WP_021714688.1 | -
GHMT2r: Glycine hydroxymethyltransferase, reversible | L-Serine + 5,6,7,8-Tetrahydrofolate <-> Glycine + H2O + 5,10-Methylenetetrahydrofolate | cytosol | 2.1.2.1 | WP_021714770.1 | -
GLYAT: Glycine C-acetyltransferase | Acetyl-CoA + Glycine <-> L-2-Amino-3-oxobutanoate + CoA | cytosol | 2.3.1.37 | WP_021713739.1 | -
SERD_L: L-serine deaminase | L-Serine -> Ammonium + Pyruvate | cytosol | 4.3.1.19 | WP_021713287.1 or WP_021713953.1 or WP_021714815.1 | -
THRD: L-threonine dehydrogenase | NAD+ + L-Threonine -> L-2-Amino-3-oxobutanoate + H+ + NADH | cytosol | 1.1.1.103 | WP_021713740.1 | -